XMP biosynthesis via de novo pathway in Veillonella montpellierensis DNF00314

Class: Purine metabolism. Proteins placed by automatic annotation (unreviewed entries).

Sub-pathway: XMP from IMP
Step 1 of 1: IMP dehydrogenase (EC 1.1.1.205). Genes: guaB (HMPREF0872_02210, A0A096CRH4)
  IMP + NAD(+) + H2O = XMP + NADH + H(+) [RHEA:11708]
